Organism: Chlamydomonas reinhardtii
Source: MapMan bin assignment (PLAZA 5.0)

Regulatory protein (2):
CHLRE_06g260950v5, CHLRE_12g557250v5

MapMan bin: Vesicle trafficking > endocytic trafficking > endocytic recycling
Identifier: 22.4.4
Parent bin: Vesicle trafficking > endocytic trafficking
Child terms with annotated genes: Vesicle trafficking > endocytic trafficking > endocytic recycling > regulatory protein (EHD) (2)
